# Folate transport and metabolism - Bison bison bison (American bison)
KEGG pathway bbis04981
Organism: Bison bison bison (American bison) (Eukaryotes > Animals > Mammals > Artiodactyla)
Genes are placed on KEGG's reference pathway by orthology. The organism may not use every step.
Class: Organismal Systems > Digestive system

[Genes]
  DHFR (105005389): dihydrofolate reductase [K00287; EC 1.5.1.3]
  MTHFD1 (104993488): C-1-tetrahydrofolate synthase, cytoplasmic [K00288; EC 1.5.1.5, 3.5.4.9, 6.3.4.3]
  BHMT (104984714): betaine--homocysteine S-methyltransferase 1 [K00544; EC 2.1.1.5]
  MTR (105003132): methionine synthase isoform X1 [K00548; EC 2.1.1.13]
  TYMS (104980333): LOW QUALITY PROTEIN: thymidylate synthase [K00560; EC 2.1.1.45]
  SHMT2 (104988114): serine hydroxymethyltransferase, mitochondrial isoform X1 [K00600; EC 2.1.2.1]
  SHMT1 (104990670): serine hydroxymethyltransferase, cytosolic [K00600; EC 2.1.2.1]
  FPGS (105000843): folylpolyglutamate synthase, mitochondrial isoform X1 [K01930; EC 6.3.2.17]
  104990908: 5-formyltetrahydrofolate cyclo-ligase-like isoform X1 [K01934; EC 6.3.3.2]
  105000203: solute carrier organic anion transporter family member 1B3-like [K05043]
  ABCC1 (104988538): multidrug resistance-associated protein 1 isoform X1 [K05665; EC 7.6.2.3]
  ABCC2 (105002725): canalicular multispecific organic anion transporter 1 isoform X1 [K05666]
  ABCC3 (104990631): canalicular multispecific organic anion transporter 2 isoform X1 [K05667]
  ABCC5 (105000014): multidrug resistance-associated protein 5 isoform X1 [K05668]
  104982227: multidrug resistance-associated protein 4-like [K05673]
  104982649: LOW QUALITY PROTEIN: multidrug resistance-associated protein 4-like [K05673]
  104992857: multidrug resistance-associated protein 4 [K05673]
  ABCG2 (105003177): ATP-binding cassette sub-family G member 2 isoform X1 [K05681]
  SLC22A6 (104998664): solute carrier family 22 member 6 isoform X1 [K08203]
  104998665: solute carrier family 22 member 6-like [K08203]
  SLC22A8 (104998662): solute carrier family 22 member 8 [K08205]
  FOLR3 (104995565): LOW QUALITY PROTEIN: folate receptor gamma [K13649]
  FOLR1 (104995567): folate receptor alpha [K13649]
  FOLR2 (104995568): folate receptor beta isoform X1 [K13649]
  SLCO2B1 (104994109): solute carrier organic anion transporter family member 2B1 isoform X1 [K14352]
  104999134: glutamate carboxypeptidase 2 [K14592; EC 3.4.17.21]
  SLC19A1 (104984913): folate transporter 1 isoform X1 [K14609]
  SLC46A1 (105003959): proton-coupled folate transporter [K14613]
  MTHFR (104995835): methylenetetrahydrofolate reductase isoform X1 [K25004; EC 1.5.1.53]
